Prephenate biosynthesis in Candidatus Nitrosoglobus terrae

Class: Metabolic intermediate biosynthesis. Proteins placed by automatic annotation (unreviewed entries).

Sub-pathway: prephenate from chorismate
Step 1 of 1: chorismate mutase (EC 5.4.99.5); prephenate dehydratase (EC 4.2.1.51). Genes: TAO_0866 (A0A1Q2SM74)
  chorismate = prephenate [RHEA:13897]
  prephenate + H(+) = 3-phenylpyruvate + CO2 + H2O [RHEA:21648]
